S-adenosylmethioninamine biosynthesis in Paenibacillus pasadenensis

Class: Amine and polyamine biosynthesis. Proteins placed by automatic annotation (unreviewed entries).

Sub-pathway: S-adenosylmethioninamine from S-adenosyl-L-methionine
Step 1 of 1: adenosylmethionine decarboxylase (EC 4.1.1.50). Genes: speD (B8V81_1642, A0A2N5NAR8)
  S-adenosyl-L-methionine + H(+) = S-adenosyl 3-(methylsulfanyl)propylamine + CO2 [RHEA:15981]
